AGORA2 Anaerostipes sp 3 2 56FAA: Propanoate metabolism
Organism: Anaerostipes sp 3 2 56FAA
3 reactions and 6 genes.

reaction | equation | compartment | EC | gene rule | PMID
OBTFL: 2-Oxobutanoate formate lyase | 2-Oxobutanoate + Coenzyme A → Formate + Propanoyl-CoA | cytosol | 2.3.1.54 | 665937.3.peg.1387 or 665937.3.peg.1879 or 665937.3.peg.3124 or 665937.3.peg.341 | -
PTA2: Phosphate acetyltransferase | hydrogenphosphate + Propanoyl-CoA → Coenzyme A + Propanoyl phosphate | cytosol | 2.3.1.8 | 665937.3.peg.2335 | -
PPAKr: Propionate kinase | ADP + Propanoyl phosphate ⇌ ATP + Propionate | cytosol | 2.7.2.1 | 665937.3.peg.2336 | -

Genes: 665937.3.peg.1387, 665937.3.peg.1879, 665937.3.peg.3124, 665937.3.peg.341, 665937.3.peg.2336, 665937.3.peg.2335